MapMan bin: Cell cycle organisation > DNA replication > preinitiation > DNA topoisomerase (TOP1)
Species: Micromonas commoda
Database: MapMan bin assignment (PLAZA 5.0)
Identifier: 13.2.1.5
Parent bin: Cell cycle organisation > DNA replication > preinitiation

Genes assigned to this bin (1):
- MCO01G719
